A KEGG organism pathway
Organism: Cylindrospermum stagnale (Prokaryotes > Bacteria > Cyanobacteriota > Cylindrospermum)
Genes are placed on KEGG's reference pathway by orthology. The organism may not use every step.

[Reactions]
* L-Alanine <=> D-Alanine (R00401, EC 5.1.1.1). Catalysed by alanine racemase: Cylst_4139.
* D-Alanine => D-Alanyl-D-alanine. ATP + 2 D-Alanine <=> ADP + Orthophosphate + D-Alanyl-D-alanine (R01150, EC 6.3.2.4). Catalysed by D-alanine-D-alanine ligase: Cylst_0973, Cylst_1341.
* D-Glutamine => D-Glutamate. D-Glutamine + H2O <=> D-Glutamate + Ammonia (R01579, EC 3.5.1.2). Catalysed by glutaminase: Cylst_1747, Cylst_3990; phosphoribosylformylglycinamidine synthase subunit PurQ / glutaminase: Cylst_3110.
* D-Glutamate => UDP-N-acetylmuramoyl-L-alanyl-D-glutamate. ATP + UDP-N-acetylmuramoyl-L-alanine + D-Glutamate <=> ADP + Orthophosphate + UDP-N-acetylmuramoyl-L-alanyl-D-glutamate (R02783, EC 6.3.2.9). Catalysed by UDP-N-acetylmuramoylalanine--D-glutamate ligase: Cylst_2103.
* D-Glutamate => N-Acetyl-D-glutamate. D-Glutamate + Acetyl-CoA <=> N-Acetyl-D-glutamate + CoA (R13096, EC 2.3.1.-). Catalysed by D-glutamate N-acetyltransferase: Cylst_4800.
* N-Acetyl-D-glutamate <=> N-Acetyl-L-glutamate (R13097, EC 5.1.1.25). Catalysed by L-Ala-D/L-Glu epimerase / N-acetyl-D-glutamate racemase: Cylst_4799.
* L-Glutamate <=> D-Glutamate (R00260, EC 5.1.1.3). Catalysed by glutamate racemase: Cylst_4887.
* LL-2,6-Diaminoheptanedioate <=> meso-2,6-Diaminoheptanedioate (R02735, EC 5.1.1.7). Catalysed by diaminopimelate epimerase: Cylst_1290.
* meso-2,6-Diaminoheptanedioate => L-Lysine. meso-2,6-Diaminoheptanedioate <=> L-Lysine + CO2 (R00451, EC 4.1.1.20). Catalysed by diaminopimelate decarboxylase: Cylst_0985, Cylst_1127.

Name of this pathway: D-Amino acid metabolism - Cylindrospermum stagnale
KEGG pathway csg00470
Class: Metabolism > Metabolism of other amino acids
